TCA cycle in Lamprocystis purpurea DSM 4197
Subsystem of EMBL GEMs Lamprocystis purpurea DSM 4197, a genome-scale metabolic model of Lamprocystis purpurea DSM 4197. It holds 4 reactions and 4 genes.
The model file names no subsystems; reactions are grouped by the subsystem or pathway that their identifiers have in BiGG, VMH, KEGG or MetaCyc, so a group may be only a fragment of its pathway.

- L-Malate + Menaquinone 6 -> Oxaloacetate + Menaquinol 6 in the cytosol. MDH4 (EC 1.1.99.16), encoded by WP_020506359.1.
- ATP + Bicarbonate + Pyruvate -> ADP + H+ + Oxaloacetate + Phosphate in the cytosol. Pyruvate carboxylase (EC 6.4.1.1), encoded by WP_026199515.1.
- NAD+ + Dihydrolipoamide -> H+ + NADH + Lipoamide in the cytosol. Pyruvate dehydrogenase (dihydrolipoamide dehydrogenase) reversible (EC 1.8.1.4), encoded by WP_020507678.1.
- 2-Oxoglutarate + H+ + Lipoamide <-> CO2 + S Succinyldihydrolipoamide in the cytosol. Oxoglutarate dehydrogenase (lipoamide) (EC 1.2.4.2), encoded by WP_020502783.1.

Genes: WP_020502783.1, WP_020506359.1, WP_026199515.1, WP_020507678.1